Organism: Mus musculus (translated from human by orthology)

Regulation collected from pathway and interaction resources:
Map3k1 acts on [this gene product] [PhosphoPoint, SPIKE; PMID 14743216, 17145710]
Ar (Androgen receptor) regulates transcription of [this gene product] [HTRIdb; PMID 20610535]
Binding partners, no direction known: Mcrs1 [HPRD, Lit-BM-17; PMID 9654073]; Nip7 [HINT, IntAct; PMID 33961781, 35271311, 37410842, 30021884]; Pik3ca [Cui2007, Wang]; Ptk2b [Cui2007, Wang]; Src [Cui2007, Wang]

Target: Nop2
Identifier: A0A0N4SW16